Organism: Petunia axillaris
Source: MapMan bin assignment (PLAZA 5.0)

Genes assigned to this bin (3):
- Peaxi162Scf00772g00048
- Peaxi162Scf00772g00076
- Peaxi162Scf00772g00049

MapMan bin: Nutrient uptake > metal homeostasis > copper > regulation > bHLH-Ib-class iron/copper homeostasis regulator
Identifier: 25.4.3.1.3
Parent bin: Nutrient uptake > metal homeostasis > copper > regulation
